Protein biosynthesis > cytosolic ribosome > small subunit (SSU) > SSU processome > Imp4 assembly factor
Chondrus crispus, MapMan bin assignment (Mercator4 X4, Ensembl Plants 39)

Identifier: 17.1.2.2.3
Parent bin: Protein biosynthesis > cytosolic ribosome > small subunit (SSU) > SSU processome

Genes assigned to this bin (1):
- CHC_T00008707001 (probable U3 snoRNP component Imp4p)
